MapMan bin: Lipid metabolism > fatty acid biosynthesis > citrate shuttle > ATP-dependent citrate lyase heterodimer > beta chain
Species: Quercus lobata
Database: MapMan bin assignment (PLAZA 5.0)
Identifier: 5.1.1.2.2
Parent bin: Lipid metabolism > fatty acid biosynthesis > citrate shuttle > ATP-dependent citrate lyase heterodimer

Genes assigned to this bin (2):
- LOC115962124 (ATP-citrate synthase beta chain protein 1-like)
- LOC115994622 (ATP-citrate synthase beta chain protein 2)
